Pathway: Alanine, aspartate and glutamate metabolism - Thermococcus chitonophagus
KEGG pathway tch00250
Organism: Thermococcus chitonophagus (Prokaryotes > Archaea > Methanobacteriota > Thermococcus)
Projected from a reference pathway through KEGG orthologs, so not all of it need apply to this organism.
Class: Metabolism > Amino acid metabolism

Reactions:
- 4-Aminobutanoate <=> Succinate semialdehyde. 4-Aminobutanoate + 2-Oxoglutarate <=> Succinate semialdehyde + L-Glutamate (R01648, EC 2.6.1.19). Catalysed by 4-aminobutyrate aminotransferase: CHITON_1656, CHITON_1715, CHITON_1217.
- L-Glutamate <=> Ammonia + 2-Oxoglutarate. L-Glutamate + NAD+ + H2O <=> 2-Oxoglutarate + Ammonia + NADH + H+ (R00243, EC 1.4.1.3). Catalysed by glutamate dehydrogenase (NAD(P)+): CHITON_1829.
- L-Glutamate <=> Ammonia + 2-Oxoglutarate. L-Glutamate + NADP+ + H2O <=> 2-Oxoglutarate + Ammonia + NADPH + H+ (R00248, EC 1.4.1.13, 1.4.1.3). Catalysed by glutamate dehydrogenase (NAD(P)+): CHITON_1829; glutamate synthase (NADPH) small chain: CHITON_0015, CHITON_2095, CHITON_0794.
- L-Glutamine + 2-Oxoglutarate => L-Glutamate. 2 L-Glutamate + NADP+ <=> L-Glutamine + 2-Oxoglutarate + NADPH + H+ (R00114, EC 1.4.1.13). Catalysed by glutamate synthase (NADPH) small chain: CHITON_0015, CHITON_2095, CHITON_0794.
- L-Glutamate => L-Glutamine. ATP + L-Glutamate + Ammonia <=> ADP + Orthophosphate + L-Glutamine (R00253, EC 6.3.1.2). Catalysed by glutamine synthetase: CHITON_1318.
- L-Glutamine => Ammonia + L-Glutamate. L-Glutamine + H2O <=> L-Glutamate + Ammonia (R00256, EC 3.5.1.2, 6.3.5.5). Catalysed by carbamoyl-phosphate synthase large subunit: CHITON_1945; carbamoyl-phosphate synthase small subunit: CHITON_1946; phosphoribosylformylglycinamidine synthase subunit PurQ / glutaminase: CHITON_0420.
- L-Glutamine => Carbamoyl phosphate. 2 ATP + L-Glutamine + HCO3- + H2O <=> 2 ADP + Orthophosphate + L-Glutamate + Carbamoyl phosphate (R00575, EC 6.3.5.5). Catalysed by carbamoyl-phosphate synthase large subunit: CHITON_1945; carbamoyl-phosphate synthase small subunit: CHITON_1946.
- L-Glutamine => D-Glucosamine 6-phosphate. L-Glutamine + D-Fructose 6-phosphate <=> L-Glutamate + D-Glucosamine 6-phosphate (R00768, EC 2.6.1.16). Catalysed by glutamine---fructose-6-phosphate transaminase (isomerizing): CHITON_1402, CHITON_0810, CHITON_0377.
- L-Glutamine => 5-Phosphoribosylamine. 5-Phosphoribosylamine + Diphosphate + L-Glutamate <=> L-Glutamine + 5-Phospho-alpha-D-ribose 1-diphosphate + H2O (R01072, EC 2.4.2.14). Catalysed by amidophosphoribosyltransferase: CHITON_0370.
- L-Alanine <=> Pyruvate. L-Alanine + 2-Oxoglutarate <=> Pyruvate + L-Glutamate (R00258, EC 2.6.1.2). Catalysed by alanine-synthesizing transaminase: CHITON_1593.
- L-Aspartate <=> Oxaloacetate. L-Aspartate + 2-Oxoglutarate <=> Oxaloacetate + L-Glutamate (R00355, EC 2.6.1.1). Catalysed by aspartate aminotransferase: CHITON_1956, CHITON_1226.
- L-Aspartate => Oxaloacetate. L-Aspartate + H2O + Oxygen <=> Oxaloacetate + Ammonia + Hydrogen peroxide (R00357, EC 1.4.3.16). Catalysed by L-aspartate oxidase: CHITON_0091.
- L-Asparagine => L-Aspartate. L-Asparagine + H2O <=> L-Aspartate + Ammonia (R00485, EC 3.5.1.1). Catalysed by L-asparaginase: CHITON_0167; L-asparaginase / beta-aspartyl-peptidase: CHITON_0360.
- L-Aspartate <=> D-Aspartate (R00491, EC 5.1.1.13). Catalysed by aspartate racemase: CHITON_1986, CHITON_0656.
- L-Aspartate <=> L-Asparagine. ATP + L-Aspartate + L-Glutamine + H2O <=> AMP + Diphosphate + L-Asparagine + L-Glutamate (R00578, EC 6.3.5.4). Catalysed by asparagine synthase (glutamine-hydrolysing): CHITON_0883.
- L-Aspartate => N6-(1,2-Dicarboxyethyl)-AMP. GTP + IMP + L-Aspartate <=> GDP + Orthophosphate + N6-(1,2-Dicarboxyethyl)-AMP (R01135, EC 6.3.4.4). Catalysed by adenylosuccinate synthase: CHITON_1312.
- N6-(1,2-Dicarboxyethyl)-AMP => Fumarate. N6-(1,2-Dicarboxyethyl)-AMP <=> Fumarate + AMP (R01083, EC 4.3.2.2). Catalysed by adenylosuccinate lyase: CHITON_1080.
- L-Aspartate => N-Carbamoyl-L-aspartate. Carbamoyl phosphate + L-Aspartate <=> Orthophosphate + N-Carbamoyl-L-aspartate (R01397, EC 2.1.3.2). Catalysed by aspartate carbamoyltransferase catalytic subunit: CHITON_1112; aspartate carbamoyltransferase regulatory subunit: CHITON_1113.
- L-Aspartate => N-(L-Arginino)succinate. ATP + L-Citrulline + L-Aspartate <=> AMP + Diphosphate + N-(L-Arginino)succinate (R01954, EC 6.3.4.5). Catalysed by argininosuccinate synthase: CHITON_0426.
- N-(L-Arginino)succinate => Fumarate. N-(L-Arginino)succinate <=> Fumarate + L-Arginine (R01086, EC 4.3.2.1). Catalysed by argininosuccinate lyase: CHITON_0427.
